Organism: Caenorhabditis elegans

Inferred computationally, by protein orthology, from the curated human pathway; names of forms and residue numbers follow that pathway's proteins.

Steps, following the curated links (steps without a link are placed after those that make their inputs):

(1) HSD17B3-like proteins reducde ANDST to TEST
Inputs: NADPH + H+ + ANDST
Outputs: NADP+ + TEST
Takes place in: cytosol
Catalysed by: HSD17B3-like Proteins [endoplasmic reticulum membrane], testosterone dehydrogenase (NADP+) activity (EC 1.1.1.64)
Where:
  ANDST = androst-4-ene-3,17-dione
  TEST = testosterone
  HSD17B3-like Proteins = any of HSD17B3 (dhs-5), HSD17B12 (dhs-5)
References, PMID: 8075637, 8547185, 2197970, 9536209
Followed by: step 4, step 3, step 2
Leads on, in another pathway, to: CYP19A1 hydroxylates TEST to EST17b

(2) SRD5A2 dehydrogenates TEST to DHTEST
Inputs: NADPH + H+ + TEST
Outputs: NADP+ + DHTEST
Takes place in: cytosol
Catalysed by: Homologues of SRD5A2 [endoplasmic reticulum membrane], 3-oxo-5-alpha-steroid 4-dehydrogenase activity (EC 1.3.99.5)
Where:
  DHTEST = 17beta-hydroxy-5alpha-androstan-3-one
  Homologues of SRD5A2 = any of srdf-2.1, srdf-2.2(1-254), SRD5A2 (ZK1251.3)
References, PMID: 9208814, 9536209, 1944596

(3) SRD5A1 dehydrogenates TEST to DHTEST
Inputs: NADPH + H+ + TEST
Outputs: NADP+ + DHTEST
Takes place in: cytosol
Catalysed by: srdf-2.2(1-259) [endoplasmic reticulum membrane], 3-oxo-5-alpha-steroid 4-dehydrogenase activity (EC 1.3.99.5)
References, PMID: 9536209, 2339109

(4) SRD5A3 dehydrogenates TEST to DHTEST
Inputs: NADPH + H+ + TEST
Outputs: NADP+ + DHTEST
Takes place in: cytosol
Catalysed by: srdf-3 [endoplasmic reticulum membrane], 3-oxo-5-alpha-steroid 4-dehydrogenase activity (EC 1.3.99.5)
References, PMID: 17986282, 9536209

(5) SRD5A2 binds SRD5A2 inhibitors
Inputs: Homologues of SRD5A2 [endoplasmic reticulum membrane] + SRD5A2 inhibitors [cytosol]
Outputs: SRD5A2:SRD5A2 inhibitors [endoplasmic reticulum membrane]
Where:
  SRD5A2 inhibitors = any of azelaic acid, dutasteride, finasteride
  azelaic acid = azelaic acid [Guide to Pharmacology:7484]
  dutasteride = dutasteride [Guide to Pharmacology:7457]
  finasteride = finasteride [Guide to Pharmacology:6818]
  SRD5A2:SRD5A2 inhibitors = complex of Homologues of SRD5A2, SRD5A2 inhibitors
References, PMID: 18318566, 19936164, 9871428, 3207614, 1279965, 3783591, 19879888, 2534550, 25961201, 1712709

Participating genes (5): ZK1251.3, dhs-5, srdf-2.1, srdf-2.2, srdf-3

These steps make up the pathway: Androgen biosynthesis
Reactome R-CEL-193048; GO: androgen biosynthetic process (GO:0006702)

Parent pathway: Metabolism of steroid hormones

References, PMID: 12428201